Pathway: Peptidoglycan biosynthesis - Kocuria marina subsp. indica
KEGG pathway kii00550
Organism: Kocuria marina subsp. indica (Prokaryotes > Bacteria > Actinomycetota > Kocuria)
Genes are placed on KEGG's reference pathway by orthology. The organism may not use every step.
Class: Metabolism > Glycan biosynthesis and metabolism

Peptidoglycan is a macromolecule made of long aminosugar strands cross-linked by short peptides. It forms the cell wall in bacteria surrounding the cytoplasmic membrane. The glycan strands are typically comprised of repeating N-acetylglucosamine (GlcNAc) and N-acetylmuramic acid (MurNAc) disaccharides. Each MurNAc is linked to a peptide of three to five amino acid residues. Disaccharide subunits are first assembled on the cytoplasmic side of the bacterial membrane on a polyisoprenoid anchor (lipid I and II). Polymerization of disaccharide subunits by transglycosylases and cross-linking of glycan strands by transpeptidases occur on the other side of the membrane. Bacterial cell wall biosynthesis inhibitors form a major class of antibiotics.

[Reactions]
  UDP-N-acetyl-alpha-D-glucosamine => UDP-N-acetyl-3-(1-carboxyvinyl)-D-glucosamine. Phosphoenolpyruvate + UDP-N-acetyl-alpha-D-glucosamine <=> UDP-N-acetyl-3-(1-carboxyvinyl)-D-glucosamine + Orthophosphate (R00660, EC 2.5.1.7). Catalysed by UDP-N-acetylglucosamine 1-carboxyvinyltransferase: murA (KocCE7_05170), murA (KocCE7_04910).
  UDP-N-acetyl-3-(1-carboxyvinyl)-D-glucosamine => UDP-N-acetylmuramate. UDP-N-acetylmuramate + NAD+ <=> UDP-N-acetyl-3-(1-carboxyvinyl)-D-glucosamine + NADH + H+ (R03191, EC 1.3.1.98). Catalysed by UDP-N-acetylmuramate dehydrogenase: KocCE7_02895.
  UDP-N-acetylmuramate => UDP-N-acetylmuramoyl-L-alanine. ATP + UDP-N-acetylmuramate + L-Alanine <=> ADP + Orthophosphate + UDP-N-acetylmuramoyl-L-alanine (R03193, EC 6.3.2.8). Catalysed by UDP-N-acetylmuramate--alanine ligase: KocCE7_07795.
  UDP-N-acetylmuramoyl-L-alanine => UDP-N-acetylmuramoyl-L-alanyl-D-glutamate. ATP + UDP-N-acetylmuramoyl-L-alanine + D-Glutamate <=> ADP + Orthophosphate + UDP-N-acetylmuramoyl-L-alanyl-D-glutamate (R02783, EC 6.3.2.9). Catalysed by UDP-N-acetylmuramoylalanine--D-glutamate ligase: KocCE7_07810.
  UDP-N-acetylmuramoyl-L-alanyl-gamma-D-glutamyl-L-lysine + D-Alanyl-D-alanine => UDPMurNAc(oyl-L-Ala-D-gamma-Glu-L-Lys-D-Ala-D-Ala). ATP + UDP-N-acetylmuramoyl-L-alanyl-gamma-D-glutamyl-L-lysine + D-Alanyl-D-alanine <=> ADP + Orthophosphate + UDPMurNAc(oyl-L-Ala-D-gamma-Glu-L-Lys-D-Ala-D-Ala) (R04573, EC 6.3.2.10). Catalysed by UDP-N-acetylmuramoyl-tripeptide--D-alanyl-D-alanine ligase: KocCE7_07820.
  UDPMurNAc(oyl-L-Ala-D-gamma-Glu-L-Lys-D-Ala-D-Ala) + di-trans,poly-cis-Undecaprenyl phosphate => MurAc(oyl-L-Ala-D-gamma-Glu-L-Lys-D-Ala-D-Ala)-diphospho-undecaprenol. UDPMurNAc(oyl-L-Ala-D-gamma-Glu-L-Lys-D-Ala-D-Ala) + di-trans,poly-cis-Undecaprenyl phosphate <=> UMP + MurAc(oyl-L-Ala-D-gamma-Glu-L-Lys-D-Ala-D-Ala)-diphospho-undecaprenol (R05629, EC 2.7.8.13). Catalysed by phospho-N-acetylmuramoyl-pentapeptide-transferase: KocCE7_07815.
  MurAc(oyl-L-Ala-D-gamma-Glu-L-Lys-D-Ala-D-Ala)-diphospho-undecaprenol => Undecaprenyl-diphospho-N-acetylmuramoyl-(N-acetylglucosamine)-L-alanyl-gamma-D-glutamyl-L-lysyl-D-alanyl-D-alanine. MurAc(oyl-L-Ala-D-gamma-Glu-L-Lys-D-Ala-D-Ala)-diphospho-undecaprenol + UDP-N-acetyl-alpha-D-glucosamine <=> Undecaprenyl-diphospho-N-acetylmuramoyl-(N-acetylglucosamine)-L-alanyl-gamma-D-glutamyl-L-lysyl-D-alanyl-D-alanine + UDP (R05662, EC 2.4.1.227). Catalysed by UDP-N-acetylglucosamine--N-acetylmuramyl-(pentapeptide) pyrophosphoryl-undecaprenol N-acetylglucosamine transferase: murG (KocCE7_07800).
  Undecaprenyl-diphospho-N-acetylmuramoyl-(N-acetylglucosamine)-L-alanyl-gamma-D-glutamyl-L-lysyl-D-alanyl-D-alanine => Undecaprenyl-diphospho-N-acetylmuramoyl-(N-acetylglucosamine)-L-alanyl-D-isoglutaminyl-L-lysyl-D-alanyl-D-alanine. ATP + Undecaprenyl-diphospho-N-acetylmuramoyl-(N-acetylglucosamine)-L-alanyl-gamma-D-glutamyl-L-lysyl-D-alanyl-D-alanine + Ammonia <=> ADP + Orthophosphate + Undecaprenyl-diphospho-N-acetylmuramoyl-(N-acetylglucosamine)-L-alanyl-D-isoglutaminyl-L-lysyl-D-alanyl-D-alanine (R05030, EC 6.3.5.13). Catalysed by lipid II isoglutaminyl synthase (glutamine-hydrolysing): KocCE7_07015; lipid II isoglutaminyl synthase (glutamine-hydrolysing): KocCE7_07020.
  UDP-N-acetylmuramoyl-L-alanyl-D-glutamate => UDP-N-acetylmuramoyl-L-alanyl-gamma-D-glutamyl-meso-2,6-diaminopimelate. ATP + UDP-N-acetylmuramoyl-L-alanyl-D-glutamate + meso-2,6-Diaminoheptanedioate <=> ADP + Orthophosphate + UDP-N-acetylmuramoyl-L-alanyl-gamma-D-glutamyl-meso-2,6-diaminopimelate (R02788, EC 6.3.2.13). Catalysed by UDP-N-acetylmuramoyl-L-alanyl-D-glutamate--2,6-diaminopimelate ligase: KocCE7_07825.
  UDP-N-acetylmuramoyl-L-alanyl-gamma-D-glutamyl-meso-2,6-diaminopimelate + D-Alanyl-D-alanine => UDP-N-acetylmuramoyl-L-alanyl-D-glutamyl-6-carboxy-L-lysyl-D-alanyl-D-alanine. ATP + UDP-N-acetylmuramoyl-L-alanyl-gamma-D-glutamyl-meso-2,6-diaminopimelate + D-Alanyl-D-alanine <=> ADP + Orthophosphate + UDP-N-acetylmuramoyl-L-alanyl-D-glutamyl-6-carboxy-L-lysyl-D-alanyl-D-alanine (R04617, EC 6.3.2.10). Catalysed by UDP-N-acetylmuramoyl-tripeptide--D-alanyl-D-alanine ligase: KocCE7_07820.
  UDP-N-acetylmuramoyl-L-alanyl-D-glutamyl-6-carboxy-L-lysyl-D-alanyl-D-alanine + di-trans,poly-cis-Undecaprenyl phosphate => Undecaprenyl-diphospho-N-acetylmuramoyl-L-alanyl-D-glutamyl-meso-2,6-diaminopimeloyl-D-alanyl-D-alanine. UDP-N-acetylmuramoyl-L-alanyl-D-glutamyl-6-carboxy-L-lysyl-D-alanyl-D-alanine + di-trans,poly-cis-Undecaprenyl phosphate <=> UMP + Undecaprenyl-diphospho-N-acetylmuramoyl-L-alanyl-D-glutamyl-meso-2,6-diaminopimeloyl-D-alanyl-D-alanine (R05630, EC 2.7.8.13). Catalysed by phospho-N-acetylmuramoyl-pentapeptide-transferase: KocCE7_07815.
  Undecaprenyl-diphospho-N-acetylmuramoyl-L-alanyl-D-glutamyl-meso-2,6-diaminopimeloyl-D-alanyl-D-alanine => Undecaprenyl-diphospho-N-acetylmuramoyl-(N-acetylglucosamine)-L-alanyl-D-glutamyl-meso-2,6-diaminopimeloyl-D-alanyl-D-alanine. Undecaprenyl-diphospho-N-acetylmuramoyl-L-alanyl-D-glutamyl-meso-2,6-diaminopimeloyl-D-alanyl-D-alanine + UDP-N-acetyl-alpha-D-glucosamine <=> Undecaprenyl-diphospho-N-acetylmuramoyl-(N-acetylglucosamine)-L-alanyl-D-glutamyl-meso-2,6-diaminopimeloyl-D-alanyl-D-alanine + UDP (R05032, EC 2.4.1.227). Catalysed by UDP-N-acetylglucosamine--N-acetylmuramyl-(pentapeptide) pyrophosphoryl-undecaprenol N-acetylglucosamine transferase: murG.
  UDP-N-acetyl-3-(1-carboxyvinyl)-D-glucosamine => UDP-N-acetylmuramate. UDP-N-acetylmuramate + NADP+ <=> UDP-N-acetyl-3-(1-carboxyvinyl)-D-glucosamine + NADPH + H+ (R03192, EC 1.3.1.98). Catalysed by UDP-N-acetylmuramate dehydrogenase: KocCE7_02895.
  D-Alanine <=> D-Alanyl-D-alanine. ATP + 2 D-Alanine <=> ADP + Orthophosphate + D-Alanyl-D-alanine (R01150, EC 6.3.2.4). Catalysed by D-alanine-D-alanine ligase: KocCE7_05185.
  trans,trans-Farnesyl diphosphate => di-trans,poly-cis-Undecaprenyl diphosphate. trans,trans-Farnesyl diphosphate + 8 Isopentenyl diphosphate <=> di-trans,poly-cis-Undecaprenyl diphosphate + 8 Diphosphate (R06447, EC 2.5.1.31). Catalysed by undecaprenyl diphosphate synthase: KocCE7_06655.
  di-trans,poly-cis-Undecaprenyl diphosphate => di-trans,poly-cis-Undecaprenyl phosphate. di-trans,poly-cis-Undecaprenyl diphosphate + H2O <=> di-trans,poly-cis-Undecaprenyl phosphate + Orthophosphate (R05627, EC 3.6.1.27). Catalysed by undecaprenyl-diphosphatase: KocCE7_07140.

[Other genes on the map]
  KocCE7_07830: penicillin-binding protein 2 [K03587; EC 3.4.16.4]
  KocCE7_11215: penicillin-binding protein 2 [K05364]
  dacB (KocCE7_10380): D-alanyl-D-alanine carboxypeptidase/D-alanyl-D-alanine-endopeptidase [K07259; EC 3.4.16.4, 3.4.21.-]
  KocCE7_08170: hypothetical protein [K07260; EC 3.4.17.14]

[Compounds on the reference map, across all species]
UDP-N-acetyl-alpha-D-glucosamine; D-Alanine; trans,trans-Farnesyl diphosphate; UDP-N-acetylmuramoyl-L-alanyl-D-glutamate; D-Alanyl-D-alanine; UDP-N-acetylmuramate; UDP-N-acetylmuramoyl-L-alanine; di-trans,poly-cis-Undecaprenyl diphosphate; UDP-N-acetyl-3-(1-carboxyvinyl)-D-glucosamine; UDPMurNAc(oyl-L-Ala-D-gamma-Glu-L-Lys-D-Ala-D-Ala); MurAc(oyl-L-Ala-D-gamma-Glu-L-Lys-D-Ala-D-Ala)-diphospho-undecaprenol; UDP-N-acetylmuramoyl-L-alanyl-gamma-D-glutamyl-meso-2,6-diaminopimelate; UDP-N-acetylmuramoyl-L-alanyl-D-glutamyl-6-carboxy-L-lysyl-D-alanyl-D-alanine; UDP-N-acetylmuramoyl-L-alanyl-gamma-D-glutamyl-L-lysine; Undecaprenyl-diphospho-N-acetylmuramoyl-(N-acetylglucosamine)-L-alanyl-gamma-D-glutamyl-L-lysyl-D-alanyl-D-alanine; Undecaprenyl-diphospho-N-acetylmuramoyl-(N-acetylglucosamine)-L-alanyl-D-isoglutaminyl-L-lysyl-D-alanyl-D-alanine; Undecaprenyl-diphospho-N-acetylmuramoyl-(N-acetylglucosamine)-L-alanyl-D-isoglutaminyl-L-lysyl-(glycyl)5-D-alanyl-D-alanine; Crosslinked peptidoglycan; Undecaprenyl-diphospho-N-acetylmuramoyl-L-alanyl-D-glutamyl-meso-2,6-diaminopimeloyl-D-alanyl-D-alanine; Undecaprenyl-diphospho-N-acetylmuramoyl-(N-acetylglucosamine)-L-alanyl-D-glutamyl-meso-2,6-diaminopimeloyl-D-alanyl-D-alanine; Undecaprenyl-diphospho-N-acetylmuramoyl-(N-acetylglucosamine)-L-alanyl-D-isoglutaminyl-L-lysyl-(glycyl)-D-alanyl-D-alanine; Undecaprenyl-diphospho-N-acetylmuramoyl-(N-acetylglucosamine)-L-alanyl-D-isoglutaminyl-L-lysyl-(glycyl)3-D-alanyl-D-alanine; Undecaprenyl-diphospho-N-acetylmuramoyl-(N-acetylglucosamine)-L-alanyl-gamma-D-glutamyl-L-lysyl-(L-alanyl-L-alanyl)-D-alanyl-D-alanine; Undecaprenyl-diphospho-N-acetylmuramoyl-(N-acetylglucosamine)-L-alanyl-gamma-D-glutamyl-L-lysyl-(L-alanyl)-D-alanyl-D-alanine; di-trans,poly-cis-Undecaprenyl phosphate; di-trans,poly-cis-Undecaprenol; UDP-N-acetyl-alpha-D-muramoyl-L-alanyl-L-glutamate

[Related pathways]
  D-Amino acid metabolism; Amino sugar and nucleotide sugar metabolism; Terpenoid backbone biosynthesis
